# alpha-Linolenic acid metabolism - Pseudomonas tohonis
KEGG pathway ptw00592
Organism: Pseudomonas tohonis (Prokaryotes > Bacteria > other Gammaproteobacteria > Pseudomonas)
Genes are placed on KEGG's reference pathway by orthology. The organism may not use every step.
Class: Metabolism > Lipid metabolism

Reactions:
3-Oxo-OPC8-CoA => OPC6-CoA. OPC6-CoA + Acetyl-CoA <=> CoA + 3-Oxo-OPC8-CoA (R07891, EC 2.3.1.16). Catalysed by acetyl-CoA acyltransferase: fadA (TUM18999_18030), TUM18999_38270, TUM18999_42930.
3-Oxo-OPC6-CoA => OPC4-CoA. OPC4-CoA + Acetyl-CoA <=> CoA + 3-Oxo-OPC6-CoA (R07895, EC 2.3.1.16). Catalysed by acetyl-CoA acyltransferase: fadA, TUM18999_38270, TUM18999_42930.
3-Oxo-OPC4-CoA => (+)-7-Isojasmonic acid CoA. (+)-7-Isojasmonic acid CoA + Acetyl-CoA <=> CoA + 3-Oxo-OPC4-CoA (R07899, EC 2.3.1.16). Catalysed by acetyl-CoA acyltransferase: fadA, TUM18999_38270, TUM18999_42930.
